# Photosynthesis > photophosphorylation > photosystem II > assembly > assembly factor (TerC)

Organism: Punica granatum
Source: MapMan bin assignment (PLAZA 5.0)

Genes assigned to this bin (1):
- PGR004G0882

Identifier: 1.1.1.3.17
Parent bin: Photosynthesis > photophosphorylation > photosystem II > assembly
